Pathway: Tyrosine metabolism - Dyella sp. GSA-30
KEGG pathway dyg00350
Organism: Dyella sp. GSA-30 (Prokaryotes > Bacteria > other Gammaproteobacteria > Dyella)
Genes are placed on KEGG's reference pathway by orthology. The organism may not use every step.
Class: Metabolism > Amino acid metabolism

Tyrosine degradation, tyrosine => homogentisate (module M00044, complete in this genome)
Step 1: L-Tyrosine <=> 3-(4-Hydroxyphenyl)pyruvate. L-Tyrosine + 2-Oxoglutarate <=> 3-(4-Hydroxyphenyl)pyruvate + L-Glutamate (R00734, EC 2.6.1.1, 2.6.1.57, 2.6.1.9). Catalysed by aspartate aminotransferase: DYGSA30_21900; histidinol-phosphate aminotransferase: hisC (DYGSA30_38370); aromatic-amino-acid transaminase: tyrB (DYGSA30_03050).
Step 2: 3-(4-Hydroxyphenyl)pyruvate => Homogentisate. 3-(4-Hydroxyphenyl)pyruvate + Oxygen <=> Homogentisate + CO2 (R02521, EC 1.13.11.27). Catalysed by 4-hydroxyphenylpyruvate dioxygenase: DYGSA30_16150.
Step 3: Homogentisate => 4-Maleylacetoacetate. Homogentisate + Oxygen <=> 4-Maleylacetoacetate (R02519, EC 1.13.11.5). Catalysed by homogentisate 1,2-dioxygenase: hmgA (DYGSA30_16170).
Step 4: 4-Maleylacetoacetate <=> 4-Fumarylacetoacetate (R03181, EC 5.2.1.2). Catalysed by maleylacetoacetate isomerase: DYGSA30_16350.
Step 5: 4-Fumarylacetoacetate => Acetoacetate + Fumarate. Acetoacetate + Fumarate <=> 4-Fumarylacetoacetate + H2O (R01364, EC 3.7.1.2). Catalysed by fumarylacetoacetate (FAA) hydrolase: uptA (DYGSA30_16190).

Further reactions
* Tyramine => 4-Hydroxyphenylacetaldehyde. Tyramine + H2O + Oxygen <=> 4-Hydroxyphenylacetaldehyde + Ammonia + Hydrogen peroxide (R02382, EC 1.4.3.4). Catalysed by monoamine oxidase: DYGSA30_32980.
* 3-Fumarylpyruvate => Pyruvate + Fumarate. 3-Fumarylpyruvate + H2O <=> Fumarate + Pyruvate (R01085, EC 3.7.1.20). Catalysed by fumarylpyruvate hydrolase: DYGSA30_01040.
* 2,4-Dihydroxyhept-2-enedioate => Succinate semialdehyde. Succinate semialdehyde + Pyruvate <=> 2,4-Dihydroxyhept-2-enedioate (R01647, EC 4.1.2.52). Catalysed by 4-hydroxy-2-oxoheptanedioate aldolase: mphE (DYGSA30_25850).
* Succinate semialdehyde => Succinate. Succinate semialdehyde + NAD+ + H2O <=> Succinate + NADH + H+ (R00713, EC 1.2.1.16). Catalysed by succinate-semialdehyde dehydrogenase / glutarate-semialdehyde dehydrogenase: DYGSA30_04010.
* Succinate semialdehyde => Succinate. Succinate semialdehyde + NADP+ + H2O <=> Succinate + NADPH + H+ (R00714, EC 1.2.1.16, 1.2.1.79). Catalysed by succinate-semialdehyde dehydrogenase / glutarate-semialdehyde dehydrogenase: DYGSA30_04010.
* Dopamine => 3,4-Dihydroxyphenylacetaldehyde. Dopamine + H2O + Oxygen <=> 3,4-Dihydroxyphenylacetaldehyde + Ammonia + Hydrogen peroxide (R04300, EC 1.4.3.4). Catalysed by monoamine oxidase: DYGSA30_32980.
* 3-Methoxytyramine => 3-Methoxy-4-hydroxyphenylacetaldehyde. 3-Methoxytyramine + H2O + Oxygen <=> 3-Methoxy-4-hydroxyphenylacetaldehyde + Hydrogen peroxide + Ammonia (R04890, EC 1.4.3.4). Catalysed by monoamine oxidase: DYGSA30_32980.
* L-Noradrenaline => 3,4-Dihydroxymandelaldehyde. L-Noradrenaline + H2O + Oxygen <=> 3,4-Dihydroxymandelaldehyde + Ammonia + Hydrogen peroxide (R02532, EC 1.4.3.4). Catalysed by monoamine oxidase: DYGSA30_32980.
* L-Normetanephrine => 3-Methoxy-4-hydroxyphenylglycolaldehyde. L-Normetanephrine + H2O + Oxygen <=> 3-Methoxy-4-hydroxyphenylglycolaldehyde + Ammonia + Hydrogen peroxide (R04893, EC 1.4.3.4). Catalysed by monoamine oxidase: DYGSA30_32980.
* L-Adrenaline => 3,4-Dihydroxymandelaldehyde. L-Adrenaline + H2O + Oxygen <=> 3,4-Dihydroxymandelaldehyde + Methylamine + Hydrogen peroxide (R02919, EC 1.4.3.4). Catalysed by monoamine oxidase: DYGSA30_32980.
* L-Metanephrine => 3-Methoxy-4-hydroxyphenylglycolaldehyde. L-Metanephrine + H2O + Oxygen <=> 3-Methoxy-4-hydroxyphenylglycolaldehyde + Hydrogen peroxide + Methylamine (R04894, EC 1.4.3.4). Catalysed by monoamine oxidase: DYGSA30_32980.
* 3,4-Dihydroxyphenylethyleneglycol <=> 3,4-Dihydroxymandelaldehyde. 3,4-Dihydroxyphenylethyleneglycol + NAD+ <=> 3,4-Dihydroxymandelaldehyde + NADH + H+ (R04880, EC 1.1.1.1). Catalysed by S-(hydroxymethyl)glutathione dehydrogenase / alcohol dehydrogenase: DYGSA30_09660, frmA (DYGSA30_11190).

Modules complete in this genome
* Tyrosine degradation, tyrosine => homogentisate (M00044)
